Organism: Armillaria solidipes. Proteins placed by automatic annotation (unreviewed entries).

Other members. Genes: ARMSODRAFT_949209 (A0A2H3CKL5)

Pathway: L-phenylalanine biosynthesis (amino-acid biosynthesis) in Armillaria solidipes.
